One subsystem of EMBL GEMs Bacillus mesonae FJAT 13985, a genome-scale metabolic model of Bacillus mesonae FJAT 13985: 5 reactions and 7 genes.
The model file names no subsystems; reactions are grouped by the subsystem or pathway that their identifiers have in BiGG, VMH, KEGG or MetaCyc, so a group may be only a fragment of its pathway.

1. L-alanine dehydrogenase, EC 1.4.1.1
   L-Alanine + H2O + NAD+ → H+ + NADH + Ammonium + Pyruvate  (cytosol)
   Genes: WP_066386061.1 or WP_066400578.1

2. Carboxyspermidine dehydrogenase, EC 1.5.1.43
   L-Aspartate 4-semialdehyde + H+ + NADPH + Putrescine → H2O + NADP+ + Carboxyspermidine  (cytosol)
   Genes: WP_066389837.1

3. Carboxynorspermidine decarboxylase, EC 4.1.1.96
   H+ + Carboxyspermidine → CO2 + Spermidine  (cytosol)
   Genes: WP_066389838.1

4. Ornithine transacetylase, EC 2.3.1.35
   N2-Acetyl-L-ornithine + L-Glutamate ⇌ N-Acetyl-L-glutamate + Ornithine  (cytosol)
   Genes: WP_066393795.1 or WP_066393965.1

5. Phenylacetate-CoA ligase (hydroxyphenylacetate), EC 6.2.1.-
   ATP + CoA + 4-Hydroxyphenylacetate → AMP + Diphosphate + 4 Hydroxyphenylacetyl CoA C29H42N7O18P3S  (cytosol)
   Genes: WP_066385724.1

Genes: WP_066386061.1, WP_066400578.1, WP_066389838.1, WP_066389837.1, WP_066393795.1, WP_066393965.1, WP_066385724.1

Subsystem: Amino Acid Metabolism